RNA processing > RNA 3'-end processing > mRNA polyadenylation > Cleavage and Polyadenylation Specificity Factor (CPSF) complex > component CPSF30/Yth1
Dioscorea dumetorum, MapMan bin assignment (PLAZA 5.0)

Identifier: 16.3.1.2.5
Parent bin: RNA processing > RNA 3'-end processing > mRNA polyadenylation > Cleavage and Polyadenylation Specificity Factor (CPSF) complex

Genes assigned to this bin (1):
- DDU272G0431
